Pyridoxine 5'-phosphate biosynthesis in Stenotrophomonas terrae

Class: Cofactor biosynthesis. Proteins placed by automatic annotation (unreviewed entries).

Sub-pathway: pyridoxine 5'-phosphate from D-erythrose 4-phosphate
Step 3 of 5: phosphoserine transaminase (EC 2.6.1.52). Genes: serC (ABB27_10170, A0A0R0CN47)
  O-phospho-L-serine + 2-oxoglutarate = 3-phosphooxypyruvate + L-glutamate [RHEA:14329]
  4-(phosphooxy)-L-threonine + 2-oxoglutarate = (R)-3-hydroxy-2-oxo-4-phosphooxybutanoate + L-glutamate [RHEA:16573]
Step 4 of 5: 4-hydroxythreonine-4-phosphate dehydrogenase (EC 1.1.1.262). Genes: pdxA (ABB27_12160, A0A0R0CB81)
  4-(phosphooxy)-L-threonine + NAD(+) = 3-amino-2-oxopropyl phosphate + CO2 + NADH [RHEA:32275]
Step 5 of 5: pyridoxine 5'-phosphate synthase (EC 2.6.99.2). Genes: pdxJ (ABB27_16310, A0A0R0CDY4)
  3-amino-2-oxopropyl phosphate + 1-deoxy-D-xylulose 5-phosphate = pyridoxine 5'-phosphate + phosphate + 2 H2O + H(+) [RHEA:15265]
